Organism: Nesterenkonia alkaliphila. Proteins placed by automatic annotation (unreviewed entries).

Sub-pathway: N-formimidoyl-L-glutamate from L-histidine
Step 1 of 3: histidine ammonia-lyase (EC 4.3.1.3). Genes: hutH (GNZ21_09750, A0A7K1UJP5)
  L-histidine = trans-urocanate + NH4(+) [RHEA:21232]
Step 2 of 3: urocanate hydratase (EC 4.2.1.49). Genes: hutU (GNZ21_09765, A0A7K1UJI3)
  4-imidazolone-5-propanoate = trans-urocanate + H2O [RHEA:13101]
Step 3 of 3: imidazolonepropionase (EC 3.5.2.7). Genes: hutI (GNZ21_09755, A0A7K1UJI1)
  4-imidazolone-5-propanoate + H2O = N-formimidoyl-L-glutamate [RHEA:23660]

Sub-pathway: L-glutamate from N-formimidoyl-L-glutamate (hydrolase route)
Step 1 of 1: formimidoylglutamase (EC 3.5.3.8). Genes: hutG (GNZ21_09770, A0A7K1UJK0)
  N-formimidoyl-L-glutamate + H2O = formamide + L-glutamate [RHEA:22492]

Pathway: L-histidine degradation into L-glutamate (amino-acid degradation) in Nesterenkonia alkaliphila.
